Glycosylphosphatidylinositol-anchor biosynthesis in Trichophyton equinum CBS 127.97

Class: Glycolipid biosynthesis. Proteins placed by automatic annotation (unreviewed entries).

Other members. Genes: TEQG_00270 (F2PH49), TEQG_00751 (F2PIE4), TEQG_01134 (F2PJM7), TEQG_02966 (F2PPW4), TEQG_03639 (F2PRC0), TEQG_08674 (F2PSN8), TEQG_08689 (F2PU38), TEQG_04738 (F2PV12), TEQG_04806 (F2PV79), TEQG_04999 (F2PVS4), TEQG_05250 (F2PWH7), TEQG_05511 (F2PX93), TEQG_05688 (F2PXS6), TEQG_05849 (F2PYK8), TEQG_06031 (F2PYS4), TEQG_06519 (F2Q0A5), TEQG_07763 (F2Q3T8)
